Pathway: Mitophagy - animal - Macrobrachium nipponense (oriental river prawn)
KEGG pathway mnz04137
Organism: Macrobrachium nipponense (oriental river prawn) (Eukaryotes > Animals > other Arthropods > Crustaceans)
The steps and any description are KEGG's general ones. This genome's genes are matched to them by orthology.
Class: Cellular Processes > Transport and catabolism

[Interactions and regulation (reference wiring, genes placed by orthology)]
  135195523 [AMFR] activates the complex of RpL40 + Marf/Tom70/135224479 [FKBP8] by ubiquitination.
  Smurf activates the complex of RpL40 + Marf/Tom70/135224479 [FKBP8] by ubiquitination.
  135224421 [MARCH5] activates the complex of RpL40 + Marf/Tom70/135224479 [FKBP8] by ubiquitination.
  The complex of Tom40 + Tom70 + 135208501 [TOM20] activates 135222417 [SIAH1], ari-1 and Atg6.
  The complex of Tom40 + Tom70 + 135208501 [TOM20] activates park by phosphorylation.
  ari-1 activates the complex of RpL40 + Marf/Tom70/135224479 [FKBP8] by ubiquitination.
  135222417 [SIAH1] activates the complex of RpL40 + Marf/Tom70/135224479 [FKBP8] by ubiquitination.
  park activates the complex of RpL40 + Marf/Tom70/135224479 [FKBP8] by ubiquitination.
  park inhibits Marf.
  Marf binds Opa1.
  HUWE1 activates the complex of RpL40 + Marf/Tom70/135224479 [FKBP8] by ubiquitination.
  135195741 [MUL1] activates the complex of RpL40 + Marf/Tom70/135224479 [FKBP8] by ubiquitination.
  Marf/Tom70/135224479 [FKBP8] binds 135224483 [OPTN].
  135224483 [OPTN] binds Atg8a/135217949 [MAP1LC]/135217974 [MAP1LC].
  135226495 [TBK1] activates 135224483 [OPTN] by phosphorylation.
  Usp8/135222423 [USP8] activates park.
  135223752 [EIF2AK3] activates eIF2alpha by phosphorylation.
  Ras64B group (Ras64B, 135214307 [KRAS], 135214308 [KRAS], 135218663 [MRAS]) indirectly activates 135213711 [HIF1A].
  bsk activates 135200814 [JUN] by phosphorylation.
  135224479 [FKBP8] binds Atg8a/135217949 [MAP1LC]/135217974 [MAP1LC].
  135195741 [MUL1] binds Atg8a/135217949 [MAP1LC]/135217974 [MAP1LC].
  135215388 [SAM50]/135215389 [SAM50] binds Atg8a/135217949 [MAP1LC]/135217974 [MAP1LC].
  Phb2 binds Atg8a/135217949 [MAP1LC]/135217974 [MAP1LC].
  135199335 [MTX]/135210908 [MTX] binds Atg8a/135217949 [MAP1LC]/135217974 [MAP1LC].
  Rabex-5 activates Rab5.
  The complex of Mon1 + Ccz1 activates Rab7.
  Fis1 activates Tbc1d15-17.
  Tbc1d15-17 activates Rab7.

[Genes]
  Tom40 (135219808): mitochondrial import receptor subunit TOM40 homolog 1-like [K11518]
  135208501: mitochondrial import receptor subunit TOM20 homolog [K17770]
  Tom70 (135196296): mitochondrial import receptor subunit TOM70-like [K17768]
  park (135215382): E3 ubiquitin-protein ligase parkin-like [K04556; EC 2.3.2.31]
  135224421: E3 ubiquitin-protein ligase MARCHF5-like isoform X1 [K10660; EC 2.3.2.27]
  Smurf (135202401): E3 ubiquitin-protein ligase SMURF1-like isoform X1 [K04678; EC 2.3.2.26]
  135195523: E3 ubiquitin-protein ligase AMFR-like [K10636; EC 2.3.2.36]
  135195741: mitochondrial E3 ubiquitin protein ligase 1-like [K15688; EC 2.3.2.27]
  HUWE1 (135203999): E3 ubiquitin-protein ligase HUWE1-like [K10592; EC 2.3.2.26]
  135222417: E3 ubiquitin-protein ligase Siah1-like isoform X1 [K04506; EC 2.3.2.27]
  ari-1 (135212538): E3 ubiquitin-protein ligase arih1-like [K11968; EC 2.3.2.31]
  Marf (135200834): LOW QUALITY PROTEIN: transmembrane GTPase Marf-like [K06030; EC 3.6.5.-]
  RpL40 (135217465): ubiquitin-ribosomal protein eL40 fusion protein isoform X1 [K02927]
  135224483: optineurin-like isoform X1 [K19946]
  135226495: serine/threonine-protein kinase TBK1-like isoform X1 [K05410; EC 2.7.11.10]
  Atg8a (135199476): gamma-aminobutyric acid receptor-associated protein [K08341]
  135217949: microtubule-associated proteins 1A/1B light chain 3C-like isoform X1 [K10435]
  135217974: microtubule-associated proteins 1A/1B light chain 3A-like [K10435]
  Atg6 (135204878): beclin-1-like protein [K08334]
  Usp8 (135221760): ubiquitin carboxyl-terminal hydrolase 8-like [K11839; EC 3.4.19.12]
  135222423: ubiquitin carboxyl-terminal hydrolase 8-like [K11839; EC 3.4.19.12]
  135218691: serine/threonine-protein phosphatase PGAM5, mitochondrial-like [K15637; EC 3.1.3.16]
  CkIIalpha (135221973): casein kinase II subunit alpha isoform X1 [K03097; EC 2.7.11.1]
  CkIIbeta (135221968): casein kinase II subunit beta isoform X1 [K03115]
  135198501: tyrosine-protein kinase SRK2-like isoform X1 [K05704; EC 2.7.10.2]
  135224479: peptidyl-prolyl cis-trans isomerase FKBP8-like [K09574; EC 5.2.1.8]
  135215388: sorting and assembly machinery component 50 homolog [K07277]
  135215389: sorting and assembly machinery component 50 homolog isoform X1 [K07277]
  Phb2 (135205362): prohibitin-2-like [K17081]
  135199335: metaxin-2-like [K17776]
  135210908: metaxin-1-like isoform X1 [K17776]
  135223752: eukaryotic translation initiation factor 2-alpha kinase 3-like [K08860; EC 2.7.11.1]
  eIF2alpha (135207540): eukaryotic translation initiation factor 2 subunit 1-like [K03237]
  bsk (135196905): stress-activated protein kinase JNK-like isoform X1 [K04440; EC 2.7.11.24]
  135200814: transcription factor Jun-like [K04448]
  135214307: GTPase HRas-like [K07827]
  135214308: GTPase HRas [K07827]
  135218663: ras-related protein M-Ras-like [K07831]
  Ras64B (135203131): ras-like protein 2 [K07830]
  135213711: protein similar-like [K08268]
  foxo (135222007): forkhead box protein O-like isoform X1 [K09408]
  Rabex-5 (135216804): rab5 GDP/GTP exchange factor-like isoform X1 [K20131]
  Rab5 (135198019): ras-related protein Rab-5B-like isoform X1 [K07888, K07889]
  Mon1 (135219232): vacuolar fusion protein MON1 homolog [K20195]
  Ccz1 (135213373): vacuolar fusion protein CCZ1 homolog [K27045]
  Rab7 (135202539): ras-related protein Rab-7a-like isoform X1 [K07897; EC 3.6.5.2]
  Tbc1d15-17 (135202921): TBC1 domain family member 15-like isoform X1 [K20168]
  Fis1 (135212546): mitochondrial fission 1 protein-like [K17969]
  Atg9 (135202081): autophagy-related protein 9A-like [K17907]
  Opa1 (135222975): dynamin-like 120 kDa protein, mitochondrial isoform X1 [K17079; EC 3.6.5.5]
  TER94 (135208602): transitional endoplasmic reticulum ATPase [K13525]
  135209340: nuclear valosin-containing protein-like [K13525]
